Tetrahydrofolate biosynthesis in Buttiauxella agrestis ATCC 33320

Class: Cofactor biosynthesis. Proteins placed by automatic annotation (unreviewed entries).

Sub-pathway: 2-amino-4-hydroxy-6-hydroxymethyl-7,8-dihydropteridine diphosphate from 7,8-dihydroneopterin triphosphate
Step 3 of 4: dihydroneopterin aldolase (EC 4.1.2.25); 7,8-dihydroneopterin epimerase (EC 5.1.99.8). Genes: folB (GBAG_0494, A0A085GK02)
  7,8-dihydroneopterin = 6-hydroxymethyl-7,8-dihydropterin + glycolaldehyde [RHEA:10540]
  7,8-dihydroneopterin = 7,8-dihydromonapterin [RHEA:45328]

Sub-pathway: 7,8-dihydrofolate from 2-amino-4-hydroxy-6-hydroxymethyl-7,8-dihydropteridine diphosphate and 4-aminobenzoate
Step 1 of 2: dihydropteroate synthase (EC 2.5.1.15). Genes: folP (GBAG_3652, A0A085G1T4)
  (7,8-dihydropterin-6-yl)methyl diphosphate + 4-aminobenzoate = 7,8-dihydropteroate + diphosphate [RHEA:19949]
Step 2 of 2: tetrahydrofolate synthase (EC 6.3.2.17); dihydrofolate synthase (EC 6.3.2.12). Genes: folC (GBAG_2899, A0A085G8N7)
  (6S)-5,6,7,8-tetrahydrofolyl-(gamma-L-Glu)(n) + L-glutamate + ATP = (6S)-5,6,7,8-tetrahydrofolyl-(gamma-L-Glu)(n+1) + ADP + phosphate + H(+) [RHEA:10580]
  7,8-dihydropteroate + L-glutamate + ATP = 7,8-dihydrofolate + ADP + phosphate + H(+) [RHEA:23584]
  (6R)-5,10-methylenetetrahydrofolyl-(gamma-L-Glu)(n) + L-glutamate + ATP = (6R)-5,10-methylenetetrahydrofolyl-(gamma-L-Glu)(n+1) + ADP + phosphate + H(+) [RHEA:51912]
  10-formyltetrahydrofolyl-(gamma-L-Glu)(n) + L-glutamate + ATP = 10-formyltetrahydrofolyl-(gamma-L-Glu)(n+1) + ADP + phosphate + H(+) [RHEA:51904]

Sub-pathway: 5,6,7,8-tetrahydrofolate from 7,8-dihydrofolate
Step 1 of 1: dihydrofolate reductase (EC 1.5.1.3). Genes: folA (GBAG_3467, A0A085G2Z0)
  (6S)-5,6,7,8-tetrahydrofolate + NADP(+) = 7,8-dihydrofolate + NADPH + H(+) [RHEA:15009]

Not placed at a step:
Other members. Genes: folK (GBAG_0634, A0A085GJ55)
